Steroid biosynthesis - Staphylococcus kloosii
KEGG pathway skl00100
Organism: Staphylococcus kloosii (Prokaryotes > Bacteria > Bacilli > Staphylococcus)
Projected from a reference pathway through KEGG orthologs, so not all of it need apply to this organism.
Class: Metabolism > Lipid metabolism

[Reactions]
* trans,trans-Farnesyl diphosphate => Presqualene diphosphate. 2 trans,trans-Farnesyl diphosphate <=> Diphosphate + Presqualene diphosphate (R00702, EC 2.5.1.21). Catalysed by farnesyl-diphosphate farnesyltransferase: C7J89_00860.
* Presqualene diphosphate => Squalene. Presqualene diphosphate + NADPH + H+ <=> Diphosphate + Squalene + NADP+ (R02872, EC 2.5.1.21). Catalysed by farnesyl-diphosphate farnesyltransferase: C7J89_00860.
